One subsystem of Path2Models BMID000000142685, a genome-scale metabolic model of Exiguobacterium antarcticum (strain B7): 14 reactions and 5 genes.
The model assigns no subsystems; reactions are grouped by the KEGG pathway of their KEGG reaction, so a group may be only a fragment of its pathway. Arrows are two-way because the pipeline did not curate directions.

1. butanoyl-CoA:acetyl-CoA C-butanoyltransferase, EC 2.3.1.155, 2.3.1.16, 2.3.1.9
   CoA + 3-oxohexanoyl-CoA <=> acetyl-CoA(4-) + butanoyl-CoA  (intracellular)
   Genes: Eab7_1131

2. (S)-hydroxyhexanoyl-CoA:NAD+ oxidoreductase, EC 1.1.1.211, 1.1.1.35
   H(+) + NADH(2-) + 3-oxohexanoyl-CoA <=> (S)-3-hydroxyhexanoyl-CoA + NAD(+)  (intracellular)
   Genes: Eab7_2198

3. (S)-Hydroxyhexanoyl-CoA hydro-lyase, EC 4.2.1.-, 4.2.1.17, 4.2.1.74
   H2O + trans-hex-2-enoyl-CoA <=> (S)-3-hydroxyhexanoyl-CoA  (intracellular)
   Genes: Eab7_0370

4. (S)-hydroxyoctanoyl-CoA:NAD+ oxidoreductase, EC 1.1.1.211, 1.1.1.35
   H(+) + NADH(2-) + 3-oxooctanoyl-CoA <=> (S)-3-hydroxyoctanoyl-CoA + NAD(+)  (intracellular)
   Genes: Eab7_2198

5. (S)-Hydroxyoctanoyl-CoA hydro-lyase, EC 4.2.1.17, 4.2.1.74
   H2O + trans-oct-2-enoyl-CoA <=> (S)-3-hydroxyoctanoyl-CoA  (intracellular)
   Genes: Eab7_0370

6. (S)-hydroxydecanoyl-CoA:NAD+ oxidoreductase, EC 1.1.1.211, 1.1.1.35
   H(+) + NADH(2-) + 3-oxodecanoyl-CoA <=> (S)-3-hydroxydecanoyl-CoA + NAD(+)  (intracellular)
   Genes: Eab7_2198

7. (S)-Hydroxydecanoyl-CoA hydro-lyase, EC 4.2.1.17, 4.2.1.74
   H2O + trans-dec-2-enoyl-CoA <=> (S)-3-hydroxydecanoyl-CoA  (intracellular)
   Genes: Eab7_0370

8. (S)-3-hydroxydodecanoyl-CoA:NAD+ oxidoreductase, EC 1.1.1.211, 1.1.1.35
   H(+) + NADH(2-) + 3-oxolauroyl-CoA <=> (S)-3-hydroxylauroyl-CoA + NAD(+)  (intracellular)
   Genes: Eab7_2198

9. (S)-3-Hydroxydodecanoyl-CoA hydro-lyase, EC 4.2.1.17, 4.2.1.74
   H2O + trans-dodec-2-enoyl-CoA(4-) <=> (S)-3-hydroxylauroyl-CoA  (intracellular)
   Genes: Eab7_0370

10. (S)-3-Hydroxytetradecanoyl-CoA:NAD+ oxidoreductase, EC 1.1.1.211, 1.1.1.35
   H(+) + NADH(2-) + 3-oxotetradecanoyl-CoA <=> (S)-3-hydroxytetradecanoyl-CoA + NAD(+)  (intracellular)
   Genes: Eab7_2198

11. (S)-3-Hydroxytetradecanoyl-CoA hydro-lyase, EC 4.2.1.17, 4.2.1.74
   H2O + trans-tetradec-2-enoyl-CoA <=> (S)-3-hydroxytetradecanoyl-CoA  (intracellular)
   Genes: Eab7_0370

12. (S)-3-Hydroxyhexadecanoyl-CoA:NAD+ oxidoreductase, EC 1.1.1.211, 1.1.1.35
   H(+) + NADH(2-) + 3-oxopalmitoyl-CoA(4-) <=> NAD(+) + (S)-3-hydroxypalmitoyl-CoA  (intracellular)
   Genes: Eab7_2198

13. (S)-3-Hydroxyhexadecanoyl-CoA hydro-lyase, EC 4.2.1.17, 4.2.1.74
   H2O + (E)-hexadec-2-enoyl-CoA <=> (S)-3-hydroxypalmitoyl-CoA  (intracellular)
   Genes: Eab7_0370

14. Palmitoyl-CoA hydrolase, EC 3.1.2.2, 3.1.2.22
   H2O + palmitoyl-CoA <=> H(+) + palmitate + CoA  (intracellular)
   Genes: Eab7_0693 or Eab7_2015

Genes: Eab7_1131, Eab7_2198, Eab7_0370, Eab7_0693, Eab7_2015

Subsystem: Fatty acid elongation